MapMan bin: Photosynthesis > photophosphorylation > cyclic electron flow > PGR5-PGRL1 complex > component PGRL1
Species: Beta vulgaris subsp. vulgaris
Database: MapMan bin assignment (MapMan store resource 534)
Identifier: 1.1.6.1.2
Parent bin: Photosynthesis > photophosphorylation > cyclic electron flow > PGR5-PGRL1 complex

Genes assigned to this bin (1):
- bv5_101470_qztq
